Organism: Arabidopsis thaliana
Source: MapMan bin assignment (Mercator4 X4, Ensembl Plants 39)

Genes assigned to this bin (3):
- AT1G02190 (Fatty acid hydroxylase superfamily)
- AT2G37700 (Fatty acid hydroxylase superfamily)
- CER1 (Fatty acid hydroxylase superfamily)

MapMan bin: Cell wall > cutin and suberin > cuticular lipid formation > alkane-forming pathway > CER1-CER3 alkane-forming complex > CER1 aldehyde decarbonylase component
Identifier: 21.9.1.7.1.1
Parent bin: Cell wall > cutin and suberin > cuticular lipid formation > alkane-forming pathway > CER1-CER3 alkane-forming complex
